Ubiquinone and other terpenoid-quinone biosynthesis - Methyloradius palustris
KEGG pathway mpau00130
Organism: Methyloradius palustris (Prokaryotes > Bacteria > Betaproteobacteria > Methyloradius)
Derived from the reference map by orthology, which does not show that the pathway is active here.
Only part of this genome's gene assignments is listed here.
Class: Metabolism > Metabolism of cofactors and vitamins

Ubiquinone biosynthesis, prokaryotes, chorismate (+ polyprenyl-PP) => ubiquinol (module M00117, partly present):
Step 1: Chorismate <=> 4-Hydroxybenzoate. 4-Hydroxybenzoate + Pyruvate <=> Chorismate (R01302, EC 4.1.3.40). Catalysed by chorismate lyase: ubiC (ZMTM_00580); chorismate lyase / 3-hydroxybenzoate synthase: rapK (ZMTM_13760).
Step 2: 4-Hydroxybenzoate + all-trans-Polyprenyl diphosphate => 4-Hydroxy-3-polyprenylbenzoate. all-trans-Polyprenyl diphosphate + 4-Hydroxybenzoate <=> 4-Hydroxy-3-polyprenylbenzoate + Diphosphate (R05000, EC 2.5.1.39). Catalysed by 4-hydroxybenzoate polyprenyltransferase: ubiA (ZMTM_00590).
Step 3: 4-Hydroxy-3-polyprenylbenzoate => 2-Polyprenylphenol. Reaction R04985.
Step 4: 2-Polyprenylphenol => 2-Polyprenyl-6-hydroxyphenol. 2-Polyprenylphenol + NADPH + H+ + Oxygen <=> 2-Polyprenyl-6-hydroxyphenol + NADP+ + H2O (R08768, EC 1.14.13.240). Catalysed by 2-polyprenylphenol 6-hydroxylase: ZMTM_20390.
Step 5: 2-Polyprenyl-6-hydroxyphenol => 2-Polyprenyl-6-methoxyphenol. 2-Polyprenyl-6-hydroxyphenol + S-Adenosyl-L-methionine <=> 2-Polyprenyl-6-methoxyphenol + S-Adenosyl-L-homocysteine (R08769, EC 2.1.1.222). Catalysed by 2-polyprenyl-6-hydroxyphenyl methylase / 3-demethylubiquinone-9 3-methyltransferase: ubiG (ZMTM_14780).
Step 6: 2-Polyprenyl-6-methoxyphenol => 2-Methoxy-6-all-trans-polyprenyl-1,4-benzoquinol. 2-Polyprenyl-6-methoxyphenol + Oxygen <=> 2-Methoxy-6-all-trans-polyprenyl-1,4-benzoquinol + H2O (R12658, EC 1.14.13.-). Catalysed by 2-octaprenyl-6-methoxyphenol hydroxylase: ubiH (ZMTM_20400).
Step 7: 2-Methoxy-6-all-trans-polyprenyl-1,4-benzoquinol => 5-Methoxy-2-methyl-3-(all-trans-polyprenyl)benzene-1,4-diol. S-Adenosyl-L-methionine + 2-Methoxy-6-all-trans-polyprenyl-1,4-benzoquinol <=> S-Adenosyl-L-homocysteine + 5-Methoxy-2-methyl-3-(all-trans-polyprenyl)benzene-1,4-diol (R09737, EC 2.1.1.201). Catalysed by demethylmenaquinone methyltransferase / 2-methoxy-6-polyprenyl-1,4-benzoquinol methylase: ubiE (ZMTM_07330).
Step 8: 5-Methoxy-2-methyl-3-(all-trans-polyprenyl)benzene-1,4-diol => 3-Demethylubiquinol. 5-Methoxy-2-methyl-3-(all-trans-polyprenyl)benzene-1,4-diol + Reduced acceptor + Oxygen <=> 3-Demethylubiquinol + Acceptor + H2O (R12067, EC 1.14.99.60). Catalysed by 3-demethoxyubiquinol 3-hydroxylase: coq7 (ZMTM_03510).
Step 9: 3-Demethylubiquinol => Ubiquinol. S-Adenosyl-L-methionine + 3-Demethylubiquinol <=> S-Adenosyl-L-homocysteine + Ubiquinol (R12657, EC 2.1.1.64). Catalysed by 2-polyprenyl-6-hydroxyphenyl methylase / 3-demethylubiquinone-9 3-methyltransferase: ubiG.

Further reactions:
* Demethylmenaquinol => Menaquinol. Demethylmenaquinol + S-Adenosyl-L-methionine <=> Menaquinol + S-Adenosyl-L-homocysteine (R09736, EC 2.1.1.163). Catalysed by demethylmenaquinone methyltransferase / 2-methoxy-6-polyprenyl-1,4-benzoquinol methylase: ubiE.
* Phylloquinone => Phylloquinol. Phylloquinone + NADH + H+ <=> Phylloquinol + NAD+ (R03816, EC 1.6.5.2). Catalysed by NAD(P)H dehydrogenase (quinone): ZMTM_09040, ZMTM_09150; NAD(P)H dehydrogenase (quinone): ZMTM_16230.
* Links 2-Polyprenyl-3-methyl-6-methoxy-1,4-benzoquinone and 2-Polyprenyl-3-methyl-5-hydroxy-6-methoxy-1,4-benzoquinone. 2-Polyprenyl-3-methyl-6-methoxy-1,4-benzoquinone + Reduced acceptor + Oxygen <=> 2-Polyprenyl-3-methyl-5-hydroxy-6-methoxy-1,4-benzoquinone + Acceptor + H2O (R08775, EC 1.14.13.-). Catalysed by 3-demethoxyubiquinol 3-hydroxylase: coq7.
* Menaquinone => Menaquinol. Menaquinone + H+ + NADH <=> Menaquinol + NAD+ (R02964, EC 1.6.5.2). Catalysed by NAD(P)H dehydrogenase (quinone): ZMTM_09040, ZMTM_09150; NAD(P)H dehydrogenase (quinone): ZMTM_16230.
* 2-Polyprenyl-6-methoxyphenol + Oxygen <=> 2-Polyprenyl-6-methoxy-1,4-benzoquinone + H2O (R08773, EC 1.14.13.-). Catalysed by 2-octaprenyl-6-methoxyphenol hydroxylase: ubiH.
* 2-Polyprenyl-6-methoxy-1,4-benzoquinone + S-Adenosyl-L-methionine <=> 2-Polyprenyl-3-methyl-6-methoxy-1,4-benzoquinone + S-Adenosyl-L-homocysteine (R08774). Catalysed by demethylmenaquinone methyltransferase / 2-methoxy-6-polyprenyl-1,4-benzoquinol methylase: ubiE.
